# Photosynthesis > photophosphorylation > photosystem II > PS-II complex > component PsbJ

Organism: Oryza sativa Kitaake
Source: MapMan bin assignment (PLAZA 5.0)

Genes assigned to this bin (6):
OsKitaake01g203700, OsKitaake01g358100, OsKitaake01g423000, OsKitaake02g155400, OsKitaake08g089532, OsKitaake09g192001

Identifier: 1.1.1.2.4
Parent bin: Photosynthesis > photophosphorylation > photosystem II > PS-II complex
